Murein Recycling in Lysinimicrobium mangrovi NBRC 105856
Subsystem of EMBL GEMs Lysinimicrobium mangrovi NBRC 105856, a genome-scale metabolic model of Lysinimicrobium mangrovi NBRC 105856. It holds 12 reactions and 3 genes.
The model file names no subsystems; reactions are grouped by the subsystem or pathway that their identifiers have in BiGG, VMH, KEGG or MetaCyc, so a group may be only a fragment of its pathway.

- H2O + Two disacharide linked murein units, pentapeptide crosslinked tetrapeptide (A2pm->D-ala) (middle of chain) → Two linked disacharide pentapeptide and tetrapeptide murein units (uncrosslinked, middle of chain) in the periplasm. Murein D,D-endopeptidase (murein5px4p) (periplasm), encoded by WP_081953190.1.
- H2O + Three disacharide linked murein units (tetrapeptide crosslinked tetrapeptide (A2pm->D-ala) & tetrapeptide corsslinked tetrapeptide (A2pm->D-ala)) (middle of chain) → Three disacharide linked murein units (tetrapeptide crosslinked tetrapeptide (A2pm->D-ala), one uncrosslinked tetrapaptide) (middle of chain) in the periplasm. Murein D,D-endopeptidase (murein4px4px4p) (periplasm), encoded by WP_081953190.1.
- Three disacharide linked murein units (tetrapeptide crosslinked tetrapeptide (A2pm->D-ala), one uncrosslinked tetrapaptide) (middle of chain) → N-Acetyl-D-glucosamine(anhydrous)N-Acetylmuramyl-tetrapeptide + Two disacharide linked murein units, tetrapeptide corsslinked tetrapeptide (A2pm->D-ala) (middle of chain) in the periplasm. Murein lytic transglycosylase (murein4px4p4p) (periplasm), encoded by WP_081953080.1.
- N-Acetyl-D-glucosamine(anhydrous)N-Acetylmuramyl-tetrapeptide + H2O → L-alanine-D-glutamate-meso-2,6-diaminoheptanedioate-D-alanine + N-Acetyl-D-glucosamine(anhydrous)N-Acetylmuramic acid in the periplasm. N-Acetyl-D-glucosamine(anhydrous)N-Acetylmuramyl-tetrapeptide amidase (periplasm), no gene assigned.
- N-Acetyl-D-glucosamine(anhydrous)N-Acetylmuramyl-tetrapeptide + H2O → D-Alanine + N-Acetyl-D-glucosamine(anhydrous)N-Acetylmuramyl-tripeptide in the periplasm. N-Acetyl-D-glucosamine(anhydrous)N-Acetylmuramyl-tetrapeptide L,D-carboxypeptidase (periplasmic), no gene assigned.
- N-Acetyl-D-glucosamine(anhydrous)N-Acetylmuramyl-tripeptide + H2O → L-alanine-D-glutamate-meso-2,6-diaminoheptanedioate + N-Acetyl-D-glucosamine(anhydrous)N-Acetylmuramic acid in the periplasm. N-Acetyl-D-glucosamine(anhydrous)N-Acetylmuramyl-tripeptide amidase (periplasm), no gene assigned.
- ATP [cytosol] + H2O [cytosol] + L-alanine-D-glutamate-meso-2,6-diaminoheptanedioate [periplasm] → L-alanine-D-glutamate-meso-2,6-diaminoheptanedioate [cytosol] + ADP [cytosol] + H+ [cytosol] + Phosphate [cytosol]. Tripeptide (LalaDgluMdap) transport via ABC system (periplasm), no gene assigned.
- L-alanine-D-glutamate-meso-2,6-diaminoheptanedioate + ATP + UDP-N-acetylmuramate → ADP + H+ + Phosphate + UDP-N-acetylmuramoyl-L-alanyl-D-gamma-glutamyl-meso-2,6-diaminopimelate in the cytosol. UDP-N-acetylmuramate:L-alanyl-gamma-D-glutamyl-meso-diaminopimelate ligase, no gene assigned.
- H2O + Two disacharide linked murein units, tetrapeptide corsslinked tetrapeptide (A2pm->D-ala) (middle of chain) → Two linked disacharide tetrapeptide murein units (uncrosslinked, middle of chain) in the periplasm. Murein D,D-endopeptidase (murein4px4p) (periplasm), encoded by WP_081953190.1.
- Two linked disacharide tetrapeptide murein units (uncrosslinked, middle of chain) → 2 N-Acetyl-D-glucosamine(anhydrous)N-Acetylmuramyl-tetrapeptide in the periplasm. Murein lytic transglycosylase (murein4p4p) (periplasm), encoded by WP_081953080.1.
- H2O + Two disacharide linked murein units, pentapeptide corsslinked tripeptide (A2pm->A2pm) (middle of chain) → Two linked disacharide pentapeptide and tripeptide murein units (uncrosslinked, middle of chain) in the periplasm. Murein L,D-endopeptidase (murein5px3p) (periplasm), encoded by WP_042214289.1.
- Two linked disacharide tripeptide murein units (uncrosslinked, middle of chain) → 2 N-Acetyl-D-glucosamine(anhydrous)N-Acetylmuramyl-tripeptide in the periplasm. Murein lytic transglycosylase (murein3p3p) (periplasm), encoded by WP_081953080.1.